A KEGG organism pathway
Organism: Symbiopectobacterium purcellii (Prokaryotes > Bacteria > Enterobacteria > Symbiopectobacterium)
The steps and any description are KEGG's general ones. This genome's genes are matched to them by orthology.

## Reactions
- Daidzin => Daidzein. Daidzin + H2O <=> Daidzein + beta-D-Glucose (R13051, EC 3.2.1.21). Catalysed by beta-glucosidase: bglX (K6K13_07900).
- Genistin => Genistein. Genistin + H2O <=> Genistein + beta-D-Glucose (R13052, EC 3.2.1.21). Catalysed by beta-glucosidase: bglX.
- Isoquercitrin => Quercetin. Isoquercitrin + H2O <=> Quercetin + beta-D-Glucose (R13065, EC 3.2.1.21). Catalysed by beta-glucosidase: bglX.
- Naringenin 7-O-beta-D-glucoside => Naringenin. Naringenin 7-O-beta-D-glucoside + H2O <=> Naringenin + beta-D-Glucose (R13081, EC 3.2.1.21). Catalysed by beta-glucosidase: bglX.

The pathway described above: Degradation of flavonoids - Symbiopectobacterium purcellii
KEGG pathway sym00946
Class: Metabolism > Biosynthesis of other secondary metabolites

Flavonoids are polyphenolic compounds with the C6-C3-C6 skeleton structure. Natural flavonoids, including their O-glycoside and C-glycoside forms, are synthesized as plant secondary metabolites and thus ubiquitously found in foods of plant origin. Because of the potential health benefits of dietary flavonoids, there has been much interest in characterizing the involvement of gut microbiome and identifying key metabolites and their interactions. For example, equol metabolized from soy products is known to have estrogenic activity.
